# RNA biosynthesis > RNA polymerase III-dependent transcription > TFIIIb transcription factor complex > component BDP1

Organism: Sequoiadendron giganteum
Source: MapMan bin assignment (PLAZA 5.0)

Genes assigned to this bin (2):
- SEGI_13436
- SEGI_36783

Identifier: 15.4.3.2
Parent bin: RNA biosynthesis > RNA polymerase III-dependent transcription > TFIIIb transcription factor complex
